S-adenosylmethioninamine biosynthesis in Spirodela intermedia

Class: Amine and polyamine biosynthesis. Proteins placed by automatic annotation (unreviewed entries).

Sub-pathway: S-adenosylmethioninamine from S-adenosyl-L-methionine
Step 1 of 1: adenosylmethionine decarboxylase (EC 4.1.1.50). Genes: SI8410_02002076 (A0A7I8K2I1), SI8410_13017808 (A0A7I8LB94), SI7747_16018642 (A0A7I8LH74)
  S-adenosyl-L-methionine + H(+) = S-adenosyl 3-(methylsulfanyl)propylamine + CO2 [RHEA:15981]
